AMP biosynthesis via salvage pathway in Crateriforma conspicua

Class: Purine metabolism. Proteins placed by automatic annotation (unreviewed entries).

Sub-pathway: AMP from ADP
Step 1 of 1: adenylate kinase (EC 2.7.4.3). Genes: adk_1 (Pan14r_23410, A0A5C5Y5P7)
  AMP + ATP = 2 ADP [RHEA:12973]

Sub-pathway: AMP from adenine
Step 1 of 1: adenine phosphoribosyltransferase (EC 2.4.2.7). Genes: apt (Pan14r_21300, A0A5C5Y3V1)
  AMP + diphosphate = 5-phospho-alpha-D-ribose 1-diphosphate + adenine [RHEA:16609]
